Fatty acid activation in Roseovarius halotolerans CECT 8110
Subsystem of EMBL GEMs Roseovarius halotolerans CECT 8110, a genome-scale metabolic model of Roseovarius halotolerans CECT 8110. It holds 3 reactions and 3 genes.
The model file names no subsystems; reactions are grouped by the subsystem or pathway that their identifiers have in BiGG, VMH, KEGG or MetaCyc, so a group may be only a fragment of its pathway.

- ATP + CoA + Hexadecanoate (n-C16:0) -> AMP + Palmitoyl-CoA (n-C16:0CoA) + Diphosphate in the cytosol. Fatty acid  CoA ligase  hexadecanoate (EC 6.2.1.3), encoded by WP_085815869.1 or WP_085815878.1 or WP_085818342.1.
- ATP + CoA + Hexadecenoate (n-C16:1) -> AMP + Hexadecenoyl-CoA (n-C16:1CoA) + Diphosphate in the cytosol. Fatty acid  CoA ligase  hexadecenoate, encoded by WP_085815869.1 or WP_085815878.1 or WP_085818342.1.
- ATP + CoA + Octadecenoate (n-C18:1) -> AMP + Octadecenoyl-CoA (n-C18:1CoA) + Diphosphate in the cytosol. Fatty acid  CoA ligase  octadecenoate, encoded by WP_085815869.1 or WP_085815878.1 or WP_085818342.1.

Genes: WP_085815869.1, WP_085815878.1, WP_085818342.1